Fatty acid beta-oxidation in Hyphomicrobium denitrificans ATCC 51888

Class: Lipid metabolism. Proteins placed by automatic annotation (unreviewed entries).

Member: long-chain-acyl-CoA dehydrogenase (EC 1.3.8.8); medium-chain acyl-CoA dehydrogenase (EC 1.3.8.7). Genes: Hden_1402 (D8JX78)
  a long-chain 2,3-saturated fatty acyl-CoA + oxidized [electron-transfer flavoprotein] + H(+) = a long-chain (2E)-enoyl-CoA + reduced [electron-transfer flavoprotein] [RHEA:17721]
  a medium-chain 2,3-saturated fatty acyl-CoA + oxidized [electron-transfer flavoprotein] + H(+) = a medium-chain (2E)-enoyl-CoA + reduced [electron-transfer flavoprotein] [RHEA:14477]
Member: 3-hydroxyacyl-CoA dehydrogenase (EC 1.1.1.35). Genes: Hden_1403 (D8JX79)
  a (3S)-3-hydroxyacyl-CoA + NAD(+) = a 3-oxoacyl-CoA + NADH + H(+) [RHEA:22432]
Other members. Genes: Hden_0561 (D8JSC3)
